Malonyl-CoA biosynthesis in Nitrosomonas aestuarii

Class: Lipid metabolism. Proteins placed by automatic annotation (unreviewed entries).

Sub-pathway: malonyl-CoA from acetyl-CoA
Step 1 of 1: biotin carboxylase (EC 6.3.4.14). Genes: SAMN05216302_1011121 (A0A1I4BCK2)
  N(6)-biotinyl-L-lysyl-[protein] + hydrogencarbonate + ATP = N(6)-carboxybiotinyl-L-lysyl-[protein] + ADP + phosphate + H(+) [RHEA:13501]
Step 1 of 1: acetyl-CoA carboxytransferase (EC 2.1.3.15). Genes: accA (SAMN05216302_100330, A0A1I3Y4Q8), accD (SAMN05216302_100438, A0A1I3YLS5)
  N(6)-carboxybiotinyl-L-lysyl-[protein] + acetyl-CoA = N(6)-biotinyl-L-lysyl-[protein] + malonyl-CoA [RHEA:54728]
